4-hydroxyphenylacetate degradation in Geopseudomonas sagittaria

Class: Aromatic compound metabolism. Proteins placed by automatic annotation (unreviewed entries).

Other members. Genes: SAMN05216229_10592 (A0A1I5SSR3)
